# Protein modification > targeting peptide maturation > plastid > plastidial protease (EGY)

Organism: Arabidopsis thaliana
Source: MapMan bin assignment (MapMan store resource 532)

Genes assigned to this bin (2):
- EGY1 (Peptidase M50 family protein)
- EGY2 (ethylene-dependent gravitropism-deficient and yellow-green-like 2)

Identifier: 18.11.3.1
Parent bin: Protein modification > targeting peptide maturation > plastid
